Protein homeostasis > ubiquitin-proteasome system > 26S proteasome > 20S core particle > beta-type components > component beta type-6
Petunia axillaris, MapMan bin assignment (PLAZA 5.0)

Identifier: 19.2.5.1.2.6
Parent bin: Protein homeostasis > ubiquitin-proteasome system > 26S proteasome > 20S core particle > beta-type components

Genes assigned to this bin (1):
- Peaxi162Scf00008g03318
